One subsystem of 2026100.4 (emmamglass/bacterialvaginosis_interactions), a genome-scale metabolic model of Gardnerella kenyensis: 3 reactions and 3 genes.
The model file names no subsystems; reactions are grouped by the subsystem or pathway that their identifiers have in BiGG, VMH, KEGG or MetaCyc, so a group may be only a fragment of its pathway.
The model names genes by KEGG entries, such as gva:HMPREF0424_0114. These are probably homologs, not this organism's own genes.

- Glycerone-phosphate + Glyceraldehyde3-phosphate <-> D-fructose-1,6-bisphosphate in the cytosol. Fructose-Bisphosphate Aldolase, Putative (EC 4.1.2.13), encoded by gva:HMPREF0424_0114.
- H4MPT + L-Serine <-> 5,10-Methylenetetrahydromethanopterin + H2O + Glycine in the cytosol. 5,10-methylenetetrahydromethanopterin:glycine hydroxymethyltransferase (EC 2.1.2.-, 2.1.2.1), encoded by emt:CPZ25_004365.
- CO2 + 3 H+ + Reducedferredoxin <-> CO + H2O + Oxidizedferredoxin in the cytosol. carbon-monoxide,water:ferredoxin oxidoreductase (EC 1.2.7.4), encoded by cthm:CFE_0172.

Genes: gva:HMPREF0424_0114, emt:CPZ25_004365, cthm:CFE_0172

Subsystem: Methane metabolism